(R)-pantothenate biosynthesis in Neisseria musculi

Class: Cofactor biosynthesis. Proteins placed by automatic annotation (unreviewed entries).

Sub-pathway: (R)-pantoate from 3-methyl-2-oxobutanoate
Step 1 of 2: 3-methyl-2-oxobutanoate hydroxymethyltransferase (EC 2.1.2.11). Genes: panB (H7A79_0293, A0A7H1MCS9)
  (6R)-5,10-methylene-5,6,7,8-tetrahydrofolate + 3-methyl-2-oxobutanoate + H2O = 2-dehydropantoate + (6S)-5,6,7,8-tetrahydrofolate [RHEA:11824]

Sub-pathway: beta-alanine from L-aspartate
Step 1 of 1: aspartate 1-decarboxylase (EC 4.1.1.11). Genes: panD (H7A79_2522, A0A7H1MB92)
  L-aspartate + H(+) = beta-alanine + CO2 [RHEA:19497]

Sub-pathway: (R)-pantothenate from (R)-pantoate and beta-alanine
Step 1 of 1: pantoate--beta-alanine ligase (AMP-forming) (EC 6.3.2.1). Genes: panC (H7A79_0294, A0A7H1MEX5)
  (R)-pantoate + beta-alanine + ATP = (R)-pantothenate + AMP + diphosphate + H(+) [RHEA:10912]
